Fe-Mo cofactor biosynthesis in Pantoea agglomerans

Class: Cofactor biosynthesis. Proteins placed by automatic annotation (unreviewed entries).

Other members. Genes: nifB (Q57037)
